One subsystem of 2213046.3 (emmamglass/ProbioticsAndWomensHealth), a genome-scale metabolic model of Robertkochia solimangrovi: 15 reactions and 18 genes.
The model file names no subsystems; reactions are grouped by the subsystem or pathway that their identifiers have in BiGG, VMH, KEGG or MetaCyc, so a group may be only a fragment of its pathway.
Gene identifiers with a prefix, such as kos:KORDIASMS9_00868, appear to be sequence matches in KEGG and can belong to other species.

1. L-tryptophan:oxygen 2,3-oxidoreductase (decyclizing), EC 1.13.11.11, 1.13.11.52
   L-Tryptophan + O2 => N-Formylkynurenine  (cytosol)
   Genes: kos:KORDIASMS9_00868

2. Arylformamidase, EC 3.5.1.9
   H2O + N-Formylkynurenine <=> Formate + H+ + L-Kynurenine  (cytosol)
   Genes: ppac:PAP_08125 or roo:G5S37_31135 or sami:SAMIE_1035710 or ttn:TTX_0135

3. Aryl-formylamine amidohydrolase, EC 3.5.1.9
   5-Hydroxy-N-formylkynurenine + H2O <=> 5-Hydroxykynurenine + Formate + H+  (cytosol)
   Genes: ppac:PAP_08125 or roo:G5S37_31135 or sami:SAMIE_1035710 or ttn:TTX_0135

4. N-Formylanthranilate amidohydrolase, EC 3.5.1.9
   Formylanthranilate + H2O <=> Formate + H+ + Anthranilate  (cytosol)
   Genes: ppac:PAP_08125 or roo:G5S37_31135 or sami:SAMIE_1035710 or ttn:TTX_0135

5. L-Kynurenine,NADPH:oxygen oxidoreductase (3-hydroxylating), EC 1.14.13.9
   L-Kynurenine + NADPH + O2 + H+ => 3-Hydroxy-L-kynurenine + H2O + NADP  (cytosol)
   Genes: gaa:HX109_09080

6. 3-Hydroxy-L-kynurenine hydrolase, EC 3.7.1.3
   H2O + 3-Hydroxy-L-kynurenine => L-Alanine + H+ + 3-Hydroxyanthranilate  (cytosol)
   Genes: syi:SB49_00555

7. 3-Hydroxyanthranilate:oxygen 3,4-oxidoreductase (decyclizing), EC 1.13.11.6
   3-Hydroxyanthranilate + O2 => 2-Amino-3-carboxymuconate semialdehyde  (cytosol)
   Genes: mgel:G5B37_10680

8. Hydorogen-peroxide:hydrogen-peroxide oxidoreductase, EC 1.11.1.21, 1.11.1.6
   4 O2 + 2 3-Hydroxyanthranilate => 2 O2- + Cinnavalininate + 2 H2O2 + 2 H+  (cytosol)
   Genes: evi:Echvi_1165 or tmp:F9Y86_08000 or mpy:Mpsy_0349

9. L-Kynurenine hydrolase, EC 3.7.1.3
   L-Kynurenine + H2O => L-Alanine + H+ + Anthranilate  (cytosol)
   Genes: syi:SB49_00555

10. Formylkynurenine hydrolase, EC 3.7.1.3
   H2O + N-Formylkynurenine => L-Alanine + H+ + Formylanthranilate  (cytosol)
   Genes: syi:SB49_00555

11. Indole Acetamide Hydrolase, EC 3.5.1.4
   Indole-3-acetamide + H2O => Indoleacetate + NH3  (cytosol)
   Genes: fbt:D770_25305 or gaa:HX109_01670 or lagg:B0E33_10030

12. Indole-3-acetaldehyde:NAD+ oxidoreductase, EC 1.2.1.3
   Indoleacetaldehyde + H2O + NAD <=> NADH + 2 H+ + Indoleacetate  (cytosol)
   Genes: gaa:HX109_06965 or fjo:Fjoh_4713

13. 5-Hydroxyindoleacetaldehyde:NAD+ oxidoreductase, EC 1.2.1.3
   5-Hydroxyindoleacetaldehyde + H2O + NAD <=> 5-Hydroxyindoleacetate + NADH + 2 H+  (cytosol)
   Genes: gaa:HX109_06965 or fjo:Fjoh_4713

14. 2-Aminomuconate Aminohydrolase, EC 3.5.99.5
   o-Aminomuconate + H2O => 4-Oxalocrotonate + NH3  (cytosol)
   Genes: dko:I596_660

15. 2-Oxoadipate Dehydrogenase Complex, EC 1.2.4.2, 1.8.1.4, 2.3.1.61
   2-Oxoadipate + NAD + CoA <=> NADH + CO2 + Glutaryl-CoA  (cytosol)
   Genes: gaa:HX109_04630

Genes: mgel:G5B37_10680, evi:Echvi_1165, tmp:F9Y86_08000, mpy:Mpsy_0349, kos:KORDIASMS9_00868, fbt:D770_25305, gaa:HX109_01670, lagg:B0E33_10030, gaa:HX109_06965, fjo:Fjoh_4713, dko:I596_660, gaa:HX109_09080, gaa:HX109_04630, ppac:PAP_08125, roo:G5S37_31135, sami:SAMIE_1035710, ttn:TTX_0135, syi:SB49_00555

Subsystem: Tryptophan metabolism